# Starch and sucrose metabolism - Cutibacterium equinum
KEGG pathway cequ00500
Organism: Cutibacterium equinum (Prokaryotes > Bacteria > Actinomycetota > Cutibacterium)
Derived from the reference map by orthology, which does not show that the pathway is active here.
Class: Metabolism > Carbohydrate metabolism

## Glycogen degradation, glycogen => glucose-6P (module M00855, complete in this genome)
1. Starch => D-Glucose 1-phosphate. Starch + Orthophosphate <=> Amylose + D-Glucose 1-phosphate (R02111, EC 2.4.1.1). Catalysed by glycogen phosphorylase: O6R08_00250; 4-alpha-glucanotransferase: malQ (O6R08_07575); glycogen debranching enzyme: glgX (O6R08_05040).
2. D-Glucose 1-phosphate <=> D-Glucose 6-phosphate (R08639, EC 5.4.2.2). Catalysed by phosphoglucomutase: pgm (O6R08_04990).

## Trehalose biosynthesis, D-glucose-1P => trehalose (module M00565, partly present)
1. D-Glucose 1-phosphate => ADP-glucose. ATP + D-Glucose 1-phosphate <=> Diphosphate + ADP-glucose (R00948, EC 2.7.7.27). Catalysed by glucose-1-phosphate adenylyltransferase: glgC (O6R08_02940).
2. ADP-glucose => Amylose. Reaction R02421. No gene is listed for this step.
3. Amylose <=> Starch (R02110, EC 2.4.1.18). Catalysed by 1,4-alpha-glucan branching enzyme: glgB (O6R08_05020), O6R08_10405.
4. Starch => Maltodextrin. Reaction R11261. No gene is listed for this step.
5. Maltodextrin <=> 1-alpha-D-[(1->4)-alpha-D-Glucosyl](n-1)-alpha-D-glucopyranoside (R01824, EC 5.4.99.15). Catalysed by (1->4)-alpha-D-glucan 1-alpha-D-glucosylmutase: treY (O6R08_00820).
6. 1-alpha-D-[(1->4)-alpha-D-Glucosyl](n-1)-alpha-D-glucopyranoside => alpha,alpha-Trehalose. 1-alpha-D-[(1->4)-alpha-D-Glucosyl](n-1)-alpha-D-glucopyranoside + H2O <=> alpha,alpha-Trehalose + Maltodextrin (R11256, EC 3.2.1.141). Catalysed by maltooligosyltrehalose trehalohydrolase: treZ (O6R08_00815).

## Further reactions
D-Glucose 1-phosphate => UDP-glucose. UTP + D-Glucose 1-phosphate <=> Diphosphate + UDP-glucose (R00289, EC 2.7.7.9). Catalysed by UTP--glucose-1-phosphate uridylyltransferase: O6R08_02145.
D-Glucose => D-Glucose 6-phosphate. ATP + D-Glucose <=> ADP + D-Glucose 6-phosphate (R00299, EC 2.7.1.2). Catalysed by glucokinase: O6R08_03330.
alpha,alpha-Trehalose => D-Glucose + beta-D-Glucose 1-phosphate. alpha,alpha-Trehalose + Orthophosphate <=> D-Glucose + beta-D-Glucose 1-phosphate (R02727, EC 2.4.1.64). Catalysed by alpha,alpha-trehalose phosphorylase: O6R08_05005.
D-Glucose 6-phosphate <=> D-Fructose 6-phosphate (R00771, EC 5.3.1.9). Catalysed by glucose-6-phosphate isomerase: pgi (O6R08_09965).
UDP-glucose + D-Glucose 6-phosphate => alpha,alpha'-Trehalose 6-phosphate. UDP-glucose + alpha-D-Glucose 6-phosphate <=> UDP + alpha,alpha'-Trehalose 6-phosphate (R02737, EC 2.4.1.15). Catalysed by trehalose 6-phosphate synthase: O6R08_04300.
alpha,alpha'-Trehalose 6-phosphate => alpha,alpha-Trehalose. alpha,alpha'-Trehalose 6-phosphate + H2O <=> alpha,alpha-Trehalose + Orthophosphate (R02778, EC 3.1.3.12). Catalysed by trehalose 6-phosphate phosphatase: otsB (O6R08_04305).
alpha,alpha-Trehalose => alpha,alpha'-Trehalose 6-phosphate. alpha,alpha-Trehalose + Protein N(pi)-phospho-L-histidine <=> alpha,alpha'-Trehalose 6-phosphate + Protein histidine (R02780, EC 2.7.1.201). Catalysed by sugar PTS system EIIA component: O6R08_01315, O6R08_03150.
D-Glucose 1-phosphate + ADP-glucose => alpha-Maltose 1-phosphate. ADP-glucose + D-Glucose 1-phosphate <=> ADP + alpha-Maltose 1-phosphate (R11530, EC 2.4.1.342). Catalysed by alpha-maltose-1-phosphate synthase: glgA (O6R08_02935).
alpha-Maltose 1-phosphate => Amylose. alpha-Maltose 1-phosphate + Amylose(n) <=> Orthophosphate + Amylose(n+2) (R09994, EC 2.4.99.16). Catalysed by starch synthase (maltosyl-transferring): O6R08_05035.
6-Phospho-beta-D-glucosyl-(1,4)-D-glucose => D-Glucose 6-phosphate + D-Glucose. 6-Phospho-beta-D-glucosyl-(1,4)-D-glucose + H2O <=> D-Glucose + D-Glucose 6-phosphate (R00839, EC 3.2.1.86). Catalysed by 6-phospho-beta-glucosidase: O6R08_00160.
Starch <=> Dextrin + Maltose (R02112, EC 3.2.1.1, 3.2.1.133). Catalysed by cyclomaltodextrinase / maltogenic alpha-amylase / neopullulanase: O6R08_02780; maltose alpha-D-glucosyltransferase / alpha-amylase: treS (O6R08_05030).
Maltose => D-Glucose. Maltose + H2O <=> 2 D-Glucose (R00028, EC 3.2.1.20). Catalysed by alpha-glucosidase: O6R08_07340.
Maltose <=> alpha,alpha-Trehalose (R01557, EC 5.4.99.16). Catalysed by maltose alpha-D-glucosyltransferase / alpha-amylase: treS.
Maltose => Maltose 6'-phosphate. Protein N(pi)-phospho-L-histidine + Maltose <=> Protein histidine + Maltose 6'-phosphate (R04111, EC 2.7.1.208). Catalysed by sugar PTS system EIIA component: O6R08_01315, O6R08_03150.
Maltose => D-Glucose + Amylose. Amylose + n D-Glucose <=> n Maltose (R05196, EC 2.4.1.25). Catalysed by 4-alpha-glucanotransferase: malQ.
Maltose => alpha-Maltose 1-phosphate. ATP + Maltose <=> ADP + alpha-Maltose 1-phosphate (R09945, EC 2.7.1.175). Catalysed by maltokinase: O6R08_05025.
Cyclomaltodextrin => Maltodextrin. Cyclomaltodextrin + H2O <=> Maltodextrin (R03122, EC 3.2.1.54). Catalysed by cyclomaltodextrinase / maltogenic alpha-amylase / neopullulanase: O6R08_02780.
Maltodextrin => Maltose. Maltodextrin + H2O <=> Maltose (R11262, EC 3.2.1.1, 3.2.1.133). Catalysed by cyclomaltodextrinase / maltogenic alpha-amylase / neopullulanase: O6R08_02780; maltose alpha-D-glucosyltransferase / alpha-amylase: treS.
Sucrose => D-Glucose + D-Fructose. Sucrose + H2O <=> D-Fructose + D-Glucose (R00801, EC 3.2.1.20). Catalysed by alpha-glucosidase: O6R08_07340.
D-Fructose => D-Fructose 6-phosphate. ATP + D-Fructose <=> ADP + D-Fructose 6-phosphate (R00760, EC 2.7.1.4). Catalysed by fructokinase: O6R08_10835.

## Modules complete in this genome
Glycogen degradation, glycogen => glucose-6P (M00855)
